# Biosynthesis of various plant secondary metabolites - Marasmius oreades (fairy-ring mushroom)
KEGG pathway more00999
Organism: Marasmius oreades (fairy-ring mushroom) (Eukaryotes > Fungi > Basidiomycetes > Agaricomycetes)
The steps and any description are KEGG's general ones. This genome's genes are matched to them by orthology.
Class: Metabolism > Biosynthesis of other secondary metabolites

Reactions
- L-Methionine => S-Adenosyl-L-methionine. Orthophosphate + Diphosphate + S-Adenosyl-L-methionine <=> ATP + L-Methionine + H2O (R00177, EC 2.5.1.6). Catalysed by S-adenosylmethionine synthetase: E1B28_005566 (66074642), ETH1 (66078024).
- cis-beta-D-Glucosyl-2-hydroxycinnamate => cis-2-Hydroxycinnamate. cis-beta-D-Glucosyl-2-hydroxycinnamate + H2O <=> cis-2-Hydroxycinnamate + D-Glucose (R04998, EC 3.2.1.21). Catalysed by beta-glucosidase: BGL1B_1 (66074079), BGL1B_3 (66079728); beta-glucosidase: E1B28_000625 (66069701), E1B28_002228 (66071304), E1B28_005331 (66074407), E1B28_007049 (66076125), E1B28_008580 (66077656).
- 3-Dehydroshikimate => 3,5-Dehydroshikimate. 3-Dehydroshikimate + NADP+ <=> 3,5-Dehydroshikimate + NADPH + H+ (R12885, EC 1.1.1.25). Catalysed by pentafunctional AROM polypeptide: E1B28_011414 (66080489).
